Organism: Saprospira grandis Lewin, genome GCF_000250635.1 (Bacteroidota); 1 of 25 orthologous groups of one pathway present.

- PAAR, Type VI secretion system tip component, contains N-terminal Pro-Ala-Ala-Arg (PAAR) domain (COG4104): SGRA_RS05845 (WP_002657733.1, 96 aa)
Not found in this genome: TssA (COG3515), TssB (COG3516), TssC (COG3517), TssD (COG3157), TssE (COG3518), TssF (COG3519), TssG (COG3520), TssI (COG3501), TssJ (COG3521), TssK (COG3522), TssL (COG3455), TssM (COG3523), TssN (COG6047), TssO (COG6048), Fha1 (COG3456), TagF (COG3913), TagJ (COG4455), TagO (COG6040), Tai4 (COG6045), Tsi6 (COG6042), Tsi6 (COG6043), TsiV (COG6046), Tae4 (COG6044), VasL (COG6041)

Pathway or system: Type VI secretion system.
